Receptor: FGFR3
Organism: Macaca mulatta

Ligands in cell-cell communication lists:
BACE2: listed by ConnectomeDB2025; inferred from the human pair; PMID 33975953
BGN: listed by ConnectomeDB2025; inferred from the human pair; PMID 25260943
CCN2: listed by ConnectomeDB2025; inferred from the human pair; PMID 23142580
FGF1: listed by ConnectomeDB2025; inferred from the human pair; PMID 14732692, 16597617, 21894939, 24509440
FGF16: listed by ConnectomeDB2025; inferred from the human pair; PMID 16597617
FGF17: listed by ConnectomeDB2025; inferred from the human pair; PMID 16597617
FGF18: listed by ConnectomeDB2025; inferred from the human pair; PMID 15781473, 16597617
FGF19: listed by ConnectomeDB2025; inferred from the human pair; PMID 16597617
FGF2: listed by ConnectomeDB2025; inferred from the human pair; PMID 10574949, 21894939
FGF20: listed by ConnectomeDB2025; inferred from the human pair; PMID 16597617
FGF21: listed by ConnectomeDB2025; inferred from the human pair; PMID 16597617
FGF23: listed by ConnectomeDB2025; inferred from the human pair; PMID 12032146, 16081635, 16597617
FGF4: listed by ConnectomeDB2025; inferred from the human pair; PMID 11486033
FGF5: listed by ConnectomeDB2025; inferred from the human pair; PMID 8663044
FGF6: listed by ConnectomeDB2025; inferred from the human pair; PMID 8663044
FGF8: listed by ConnectomeDB2025; inferred from the human pair; PMID 10574949, 16597617, 8663044
FGF9: listed by ConnectomeDB2025; inferred from the human pair; PMID 10574949, 15231666, 16597617, 8576175, 8663044